A KEGG organism pathway
Organism: Mucilaginibacter celer (Prokaryotes > Bacteria > Bacteroidota > Mucilaginibacter)
Projected from a reference pathway through KEGG orthologs, so not all of it need apply to this organism.

[Reaction sequence 1 (genes listed for only part of it)]
(1) Hydroxyproline <=> cis-4-Hydroxy-D-proline (R03296, EC 5.1.1.8). Catalysed by 4-hydroxyproline epimerase: HYN43_006300.
(2) cis-4-Hydroxy-D-proline => 1-Pyrroline-4-hydroxy-2-carboxylate. Reaction R11428. No gene is listed for this step.
(3) 1-Pyrroline-4-hydroxy-2-carboxylate => 2,5-Dioxopentanoate. 1-Pyrroline-4-hydroxy-2-carboxylate + H2O <=> 2,5-Dioxopentanoate + Ammonia (R02280, EC 3.5.4.22). Catalysed by 1-pyrroline-4-hydroxy-2-carboxylate deaminase: HYN43_006295.
(4) 2,5-Dioxopentanoate => 2-Oxoglutarate. 2,5-Dioxopentanoate + NADP+ + H2O <=> 2-Oxoglutarate + NADPH + H+ (R00264, EC 1.2.1.26). Catalysed by 2,5-dioxopentanoate dehydrogenase: HYN43_006320.

[Further reactions]
L-Alanine <=> D-Alanine (R00401, EC 5.1.1.1). Catalysed by Alr-MurF fusion protein: HYN43_015830.
D-Alanine => D-Alanyl-D-alanine. ATP + 2 D-Alanine <=> ADP + Orthophosphate + D-Alanyl-D-alanine (R01150, EC 6.3.2.4). Catalysed by D-alanine-D-alanine ligase: HYN43_009535.
D-Glutamine => D-Glutamate. D-Glutamine + H2O <=> D-Glutamate + Ammonia (R01579, EC 3.5.1.2). Catalysed by phosphoribosylformylglycinamidine synthase subunit PurQ / glutaminase: purQ (HYN43_020295).
D-Glutamate => UDP-N-acetylmuramoyl-L-alanyl-D-glutamate. ATP + UDP-N-acetylmuramoyl-L-alanine + D-Glutamate <=> ADP + Orthophosphate + UDP-N-acetylmuramoyl-L-alanyl-D-glutamate (R02783, EC 6.3.2.9). Catalysed by UDP-N-acetylmuramoylalanine--D-glutamate ligase: murD (HYN43_018670).
N-Acetyl-D-glutamate <=> N-Acetyl-L-glutamate (R13097, EC 5.1.1.25). Catalysed by L-Ala-D/L-Glu epimerase / N-acetyl-D-glutamate racemase: HYN43_025840, HYN43_005435.
L-Glutamate <=> D-Glutamate (R00260, EC 5.1.1.3). Catalysed by glutamate racemase: murI (HYN43_017740).
D-Phenylalanine => Phenylpyruvate. D-Phenylalanine + H2O + Quinone <=> Phenylpyruvate + Ammonia + Hydroquinone (R01374, EC 1.4.5.1). Catalysed by D-amino-acid dehydrogenase: HYN43_006305.
LL-2,6-Diaminoheptanedioate <=> meso-2,6-Diaminoheptanedioate (R02735, EC 5.1.1.7). Catalysed by diaminopimelate epimerase: HYN43_023335.
meso-2,6-Diaminoheptanedioate => L-Lysine. meso-2,6-Diaminoheptanedioate <=> L-Lysine + CO2 (R00451, EC 4.1.1.20). Catalysed by diaminopimelate decarboxylase: lysA (HYN43_016405).

Name of this pathway: D-Amino acid metabolism - Mucilaginibacter celer
KEGG pathway muh00470
Class: Metabolism > Metabolism of other amino acids
